Organism: Limosilactobacillus mucosae LM1. Proteins placed by automatic annotation (unreviewed entries).

Sub-pathway: D-xylulose 5-phosphate from L-arabinose (bacterial route)
Step 1 of 3: L-arabinose isomerase (EC 5.3.1.4). Genes: araA (LBLM1_08775, A0A0D4CME8)
  beta-L-arabinopyranose = L-ribulose [RHEA:14821]

Pathway: L-arabinose degradation via L-ribulose (carbohydrate degradation) in Limosilactobacillus mucosae LM1.
